EMBL GEMs Limnothrix rosea IAM M 220, a genome-scale metabolic model of Limnothrix rosea IAM M 220: subsystems with one or two reactions
The model file names no subsystems; reactions are grouped by the subsystem or pathway that their identifiers have in BiGG, VMH, KEGG or MetaCyc, so a group may be only a fragment of its pathway.

Fatty Acid Degradation
1. Acyl-CoA dehydrogenase (hexanoyl-CoA), EC 1.3.1.44
   H+ + Trans-Hex-2-enoyl-CoA + NADH → Hexanoyl-CoA (n-C6:0CoA) + NAD+  (cytosol)
   Genes: WP_075893735.1
2. Fatty acid  CoA ligase  tetradecanoate
   ATP + CoA + Tetradecanoate (n-C14:0) → AMP + Diphosphate + Tetradecanoyl-CoA (n-C14:0CoA)  (cytosol)
   Genes: WP_075890208.1 or WP_075890212.1 or WP_075893592.1

Propanoate metabolism
1. Acetyl-CoA synthase (propionate), EC 6.2.1.17
   ATP + CoA + Propionate (n-C3:0) → AMP + Propanoyl-CoA + Diphosphate  (cytosol)
   Genes: WP_075893592.1

Nucleotide Metabolism
1. Adenylate kinase (Inorganic triphosphate), EC 2.7.4.3
   AMP + Inorganic triphosphate ⇌ ADP + Diphosphate  (cytosol)
   Genes: WP_075890812.1
2. CTP synthase  NH3, EC 6.3.4.2
   ATP + Ammonium + UTP → ADP + CTP + 2 H+ + Phosphate  (cytosol)
   Genes: WP_075891058.1

Thiamine metabolism
1. 4 amino 5 hydroxymethyl 2 methylpyrimidine synthetase
   5-amino-1-(5-phospho-D-ribosyl)imidazole + 2 H+ → 4-Amino-5-hydroxymethyl-2-methylpyrimidine + Glycolaldehyde + Phosphate  (cytosol)
   Genes: WP_075893422.1

IMP Biosynthesis
1. Phosphoribosylaminoimidazole carboxylase, EC 4.1.1.21
   5-amino-1-(5-phospho-D-ribosyl)imidazole + CO2 ⇌ 5-amino-1-(5-phospho-D-ribosyl)imidazole-4-carboxylate + H+  (cytosol)
   Genes: WP_075892234.1 and WP_075894116.1

Glycerolipid metabolism
1. Alcohol dehydrogenase  glycerol  NADP, EC 1.1.1.72
   D-Glyceraldehyde + H+ + NADPH → Glycerol + NADP+  (cytosol)
   Genes: WP_075892728.1

Purine metabolism
1. Allantoin transport in via proton symport
   Allantoin [extracellular space] + H+ [extracellular space] ⇌ Allantoin [cytosol] + H+ [cytosol]
2. Nucleoside diphosphate kinase  ATPIDP, EC 2.7.4.6
   ATP + IDP → ADP + ITP  (cytosol)
   Genes: WP_075891491.1

Urea cycle/amino group metabolism
1. Arginase, EC 3.5.3.1
   L-Arginine + H2O → Ornithine + Urea  (cytosol)
   Genes: WP_075888765.1

Alternate Carbon and Nitrogen source, Amines and Polyamines Metabolism
1. Betaine-aldehyde dehydrogenase, EC 1.2.1.8
   Betaine aldehyde + H2O + NADP+ → Glycine betaine + 2 H+ + NADPH  (cytosol)

Other Amino Acid Metabolism
1. Choline dehydrogenase, EC 1.1.1.1
   Choline + NAD+ → Betaine aldehyde + H+ + NADH  (cytosol)
   Genes: WP_075888733.1
2. G glutamyltransferase, EC 2.3.2.2
   L-Alanine + Reduced glutathione → Cys-Gly + 5 L Glutamyl L alanine  (cytosol)

Putative Transporters
1. Cyanate transport via proton symport
   Cyanate [extracellular space] + H+ [extracellular space] → Cyanate [cytosol] + H+ [cytosol]

cyanophycin metabolism
1. Cyanophycinase
   2 H2O + Cyanophycin (multi-Larginyl-poli [L--aspartic acid]) polimer (n+2) → L-Arginine + L-Aspartate + Cyanophycin (multi-Larginyl-poli [L--aspartic acid]) polimer (n)  (cytosol)
   Genes: WP_075893679.1
2. Cyanophycin sinthetase
   L-Arginine + L-Aspartate + 2 ATP + Cyanophycin (multi-Larginyl-poli [L--aspartic acid]) polimer (n) → 2 ADP + 2 H+ + 2 Phosphate + Cyanophycin (multi-Larginyl-poli [L--aspartic acid]) polimer (n+2)  (cytosol)
   Genes: WP_075893678.1

Folate biosynthesis
1. Dihydroneopterin aldolase
   Dihydroneopterin → Glycolaldehyde + 2 Amino 4 hydroxy 6 hydroxymethyl 7 8 dihydropteridine  (cytosol)
2. PABB, EC 2.6.1.85
   Chorismate + Ammonium → 4-amino-4-deoxychorismate + H2O  (cytosol)

Polyprenyl Metabolism
1. Decaprenyl synthase, EC 2.5.1.91
   Farnesyl diphosphate + 7 Isopentenyl diphosphate → 7 Diphosphate + All trans Decaprenyl diphosphate  (cytosol)
   Genes: WP_075891906.1
2. Undecaprenyl-diphosphate synthase
   Isopentenyl diphosphate + All trans Decaprenyl diphosphate → Diphosphate + Undecaprenyl diphosphate  (cytosol)
   Genes: WP_075891906.1

Fatty Acid Metabolism
1. Fatty acid oxidation (octadecanoate)
   ATP + 9 CoA + 8 FAD + 8 H2O + 8 NAD+ + Octadecanoate (n-C18:0) → 9 Acetyl-CoA + AMP + 8 FADH2 + 8 H+ + 8 NADH + Diphosphate  (cytosol)

Fructose and mannose metabolism
1. D Fructose 1 phosphate D glyceraldehyde 3 phosphate lyase, EC 4.1.2.13
   D-Fructose 1-phosphate ⇌ Dihydroxyacetone phosphate + D-Glyceraldehyde  (cytosol)
   Genes: WP_075893856.1
2. Mannose 1 phosphate guanylyltransferase, EC 2.7.7.13
   GTP + H+ + D-Mannose 1-phosphate → GDP-D-mannose + Diphosphate  (cytosol)
   Genes: WP_075892306.1 or WP_075894385.1

Energy Metabolism
1. Quinon:iron(III) oxidoreductase
   2 Fe3+ [extracellular space] + Ubiquinol [cytosol] → 2 Fe2+ [extracellular space] + 2 H+ [extracellular space] + Ubiquinone [cytosol]
2. NADH dehydrogenase
   3 H+ [cytosol] + NADH [cytosol] + Ubiquinone [cytosol] → NAD+ [cytosol] + 2 H+ [extracellular space] + Ubiquinol [cytosol]
   Genes: WP_075891750.1

Membrane Metabolism
1. GGLUCT2
   5 L Glutamyl L alanine → L-Alanine + 5-Oxoproline  (cytosol)

Galactose metabolism
1. Beta-glucuronidase (tryptophanyl)
   H2O + Tryptophanyl-beta-D-glucuronide → D-Glucuronate + H+ + L-Tryptophan  (cytosol)
2. Glucuronosyltransferase (tryptophanyl)
   L-Tryptophan + UDP-D-glucuronate ⇌ UDP + Tryptophanyl-beta-D-glucuronide  (cytosol)

Glyoxylate Metabolism
1. Glyoxalate carboligase, EC 4.1.1.47
   2 Glyoxylate + H+ → 2-Hydroxy-3-oxopropanoate + CO2  (cytosol)
   Genes: WP_075889896.1 and WP_075890937.1 and WP_075894040.1
2. Glycerate kinase, EC 2.7.1.31
   ATP + (R)-Glycerate → 3-Phospho-D-glycerate + ADP + H+  (cytosol)
   Genes: WP_075888777.1

Glutathione metabolism
1. Glutathione peridoxase, EC 1.11.1.9
   2 Reduced glutathione + Hydrogen peroxide → Oxidized glutathione + 2 H2O  (cytosol)
   Genes: WP_075891851.1
2. 5-Oxoproline amidohydrolase (ATP-hydrolysing) (ir), EC 3.5.2.9
   ATP + 2 H2O + 5-Oxoproline → ADP + L-Glutamate + H+ + Phosphate  (cytosol)
   Genes: WP_075888665.1

Butanoate metabolism
1. HCO3 equilibration reaction, EC 4.2.1.1
   CO2 + H2O ⇌ H+ + Bicarbonate  (cytosol)
   Genes: WP_075892949.1 or WP_075894011.1 (can also be spontaneous)

Transport, Outer Membrane
1. Bicarbonate transport via diffusion (extracellular to periplasm)
   Bicarbonate [extracellular space] ⇌ Bicarbonate [periplasm]
2. Uridine transport via diffusion (extracellular to periplasm)
   Uridine [extracellular space] ⇌ Uridine [periplasm]

Glycine, serine, alanine, and threonine metabolism
1. HSDx, EC 1.1.1.3
   L-Homoserine + NAD+ ⇌ L-Aspartate 4-semialdehyde + H+ + NADH  (cytosol)
   Genes: WP_075891219.1

Amino acids and related molecules
1. Histidinol phosphate transaminase, EC 2.6.1.9
   L-Glutamate + 3-(Imidazol-4-yl)-2-oxopropyl phosphate → 2-Oxoglutarate + H+ + L-Histidinol phosphate  (cytosol)
   Genes: WP_075893872.1
2. O succinylhomoserine lyase  methanethiol, EC 4.2.99.9
   O-Succinyl-L-homoserine + Methanethiol → H+ + L-Methionine + Succinate  (cytosol)

Channel-type facilitator
1. Potassium transport out via proton antiport
   Potassium [cytosol] + H+ [extracellular space] → H+ [cytosol] + Potassium [extracellular space]
   Genes: WP_075890953.1

Starch and sucrose metabolism
1. Alpha glucosidase, EC 3.2.1.20
   H2O + Maltose → 2 D-Glucose  (cytosol)
   Genes: WP_075892722.1

Photosynthesis
1. Mehler reaction, EC 1.6.3.2
   H+ + NADPH + 0.5 O2 → H2O + NADP+  (cytosol)
   Genes: WP_075889947.1 or WP_075891888.1
2. Succinate dehydrogenase (periplasm)
   Succinate [cytosol] + Plastoquinone [periplasm] → Fumarate [cytosol] + Plastoquinol [periplasm]
   Genes: WP_075889490.1 and WP_075890019.1

Inositol phosphate metabolism
1. Myo Inositol 1 phosphate synthase, EC 5.5.1.4
   D-Glucose 6-phosphate → 1D-myo-Inositol 1-phosphate  (cytosol)
   Genes: WP_075894040.1

NAD Metabolism
1. Nicotinate-mononucleotide adenylyltransferase, EC 6.3.5.1
   ATP + Deamino-NAD+ + L-Glutamine + H2O → AMP + L-Glutamate + H+ + NAD+ + Diphosphate  (cytosol)
   Genes: WP_075892885.1
2. Nicotinamide ribonucleotide phosphohydrolase, EC 3.1.3.5
   H2O + NMN → Phosphate + N Ribosylnicotinamide C11H15N2O5  (cytosol)
   Genes: WP_075891792.1

Nicotinate and nicotinamide metabolism
1. NAPRTase, EC 2.4.2.11
   H+ + Nicotinate + 5-Phospho-alpha-D-ribose 1-diphosphate → Nicotinate D-ribonucleotide + Diphosphate  (cytosol)
   Genes: WP_075893795.1

Biomass and maintenance functions
1. Nucleoside-triphosphatase (ATP), EC 3.6.4.9
   ATP + H2O → ADP + H+ + Phosphate  (cytosol)
   Genes: WP_075892560.1 or WP_075893763.1 or WP_075893870.1 or WP_075894198.1
2. ATP maintenance requirement, EC 3.6.1.15, 3.6.1.3, 3.6.1.5
   ATP + H2O → ADP + H+ + Phosphate  (cytosol)
   Genes: none (spontaneous)

Photorespiration/Glyoxylate Degredation
1. Oxalate decarboxylase, EC 4.1.1.2
   H+ + Oxalate → CO2 + Formate  (cytosol)

Sulfur metabolism
1. PAPSSH, EC 3.6.2.2
   H2O + 3'-Phosphoadenylyl sulfate → 2 H+ + Adenosine 3',5'-bisphosphate + Sulfate  (cytosol)

Gluconeogenesis
1. Pyruvate dehydrogenase (lipoamide), EC 1.2.4.1
   H+ + Pyruvate + Lipoamide → CO2 + S-Acetyldihydrolipoamide  (cytosol)
   Genes: WP_075893960.1
2. Pyruvate dehydrogenase (dihydrolipoamide) reversible, EC 2.3.1.12
   CoA + S-Acetyldihydrolipoamide ⇌ Acetyl-CoA + Dihydrolipoamide  (cytosol)
   Genes: WP_075894129.1

TCA cycle
1. Pyruvate dehydrogenase (dihydrolipoamide dehydrogenase) reversible, EC 1.8.1.4
   NAD+ + Dihydrolipoamide → H+ + NADH + Lipoamide  (cytosol)
   Genes: WP_075894307.1

Respiration
1. Polyphosphate kinase
   ATP + Diphosphate → ADP + Inorganic triphosphate  (cytosol)
   Genes: WP_075892857.1 or WP_075894064.1
2. Polyphosphate kinase
   ATP + Phosphate → ADP + Diphosphate  (cytosol)
   Genes: WP_075894064.1

Calvin cycle/Pentose phosphate pathway
1. Phosphoribulokinase, EC 2.7.1.19
   ATP + D-Ribulose 5-phosphate → ADP + H+ + D-Ribulose 1,5-bisphosphate  (cytosol)
   Genes: WP_075890523.1

Vitamin B6 metabolism
1. Pyridoxine oxidase, EC 1.4.3.5
   O2 + Pyridoxine → Hydrogen peroxide + Pyridoxal  (cytosol)
   Genes: WP_075889311.1 or WP_075890390.1 or WP_075893432.1

Pyridoxine Metabolism
1. Pyridoxal oxidase, EC 1.4.3.5
   2 Hydrogen peroxide + Pyridoxamine → 2 H2O + Ammonium + 0.5 O2 + Pyridoxal  (cytosol)
   Genes: WP_075890390.1

Carbon fixation
1. Ribulose-bisphosphate carboxylase, EC 4.1.1.39
   O2 + D-Ribulose 1,5-bisphosphate → 2-Phosphoglycolate + 3-Phospho-D-glycerate + 2 H+  (cytosol)
   Genes: WP_075892943.1 and WP_075892947.1

Nucleotides
1. Sulfate adenylyltransferase, EC 2.7.7.4
   ATP + H+ + Sulfate → Adenosine 5'-phosphosulfate + Diphosphate  (cytosol)
   Genes: WP_075893258.1

Glycogen and sucrose metabolism
1. Sucrose phosphate synthase, EC 2.4.1.14
   D-Fructose 6-phosphate + UDPglucose → H+ + Sucrose 6-phosphate + UDP  (cytosol)
   Genes: WP_075891167.1
2. Sucrose-phosphate phosphatase, EC 3.1.3.24
   H2O + Sucrose 6-phosphate → Phosphate + Sucrose  (cytosol)
   Genes: WP_075891169.1

Cofactor and Prosthetic Group Metabolism
1. Hydrogen peroxide reductase (thioredoxin), EC 1.11.1.16
   Hydrogen peroxide + Reduced thioredoxin → 2 H2O + Oxidized thioredoxin  (cytosol)
   Genes: WP_075892654.1 and WP_084176489.1

Aminosugar metabolism
1. UDP-N-acetyl-D-glucosamine 2-epimerase (Hydrolysis), EC 5.1.3.7
   H2O + UDP-N-acetyl-D-glucosamine → N-Acetyl-D-mannosamine + H+ + UDP  (cytosol)
   Genes: WP_075891845.1 or WP_075893739.1

UREA CYCLE
1. Urease, EC 3.5.1.5
   2 H+ + H2O + Urea → CO2 + 2 Ammonium  (cytosol)
   Genes: WP_075889817.1 and WP_075890557.1 and WP_075890977.1 and WP_075892548.1 and WP_075892871.1 and WP_075893722.1 and WP_075894112.1

Transport, ABC system
1. Urea transport via ABC system (periplasm)
   ATP [cytosol] + H2O [cytosol] + Urea [periplasm] → ADP [cytosol] + H+ [cytosol] + Phosphate [cytosol] + Urea [cytosol]
   Genes: WP_075893338.1 and WP_075893621.1 and WP_075893622.1 and WP_075893624.1 and WP_075894195.1